CMP-3-deoxy-D-manno-octulosonate biosynthesis in Thiohalobacter thiocyanaticus

Class: Nucleotide-sugar biosynthesis. Proteins placed by automatic annotation (unreviewed entries).

Sub-pathway: CMP-3-deoxy-D-manno-octulosonate from 3-deoxy-D-manno-octulosonate and CTP
Step 1 of 1: 3-deoxy-manno-octulosonate cytidylyltransferase (EC 2.7.7.38). Genes: kdsB (FOKN1_1813, A0A1Z4VRD9), kdsB (D6C00_00490, A0A426QFT5)
  3-deoxy-alpha-D-manno-oct-2-ulosonate + CTP = CMP-3-deoxy-beta-D-manno-octulosonate + diphosphate [RHEA:23448]
